AGORA2 Pantoea agglomerans P10c: Lysine metabolism
Organism: Pantoea agglomerans P10c
9 reactions and 9 genes.
Reactions are grouped by the subsystem they have in other AGORA2 strains.

1. N-acetyl-L,L-diaminopimelate deacetylase, EC 3.5.1.47
   H2O + N6-Acetyl-LL-2,6-diaminoheptanedioate ⇌ LL-2,6-Diaminoheptanedioate + Acetate  (cytoplasm)
   Genes: Pantoea_agglomerans_P10c__.RAST.CDS.187 or Pantoea_agglomerans_P10c__.RAST.CDS.3809

2. diaminopimelate epimerase, EC 5.1.1.7
   LL-2,6-Diaminoheptanedioate ⇌ meso-2,6-Diaminoheptanedioate  (cytoplasm)
   Genes: Pantoea_agglomerans_P10c__.RAST.CDS.1570

3. diaminopimelate decarboxylase, EC 4.1.1.20
   meso-2,6-Diaminoheptanedioate + H+ → CO2 + L-lysine  (cytoplasm)
   Genes: Pantoea_agglomerans_P10c__.RAST.CDS.4486

4. Lysine 2,3-aminomutase (EC 5.4.3.2)
   L-lysine ⇌ (3S)-3,6-Diaminohexanoate  (cytoplasm)
   Genes: Pantoea_agglomerans_P10c__.RAST.CDS.1770

5. lysine decarboxylase, EC 4.1.1.18
   H+ + L-lysine → 1,5-Diaminopentane + CO2  (cytoplasm)
   Genes: Pantoea_agglomerans_P10c__.RAST.CDS.2132

6. L-2-Amino-6-oxopimelate conversion to 2,3,4,5-Tetrahydrodipicolinate (spontaneous)
   L-2-Amino-6-oxopimelate → H2O + H+ + 2,3,4,5-Tetrahydrodipicolinate  (cytoplasm)

7. tetrahydrodipicolinate succinylase, EC 2.3.1.117
   H2O + Succinyl-CoA + 2,3,4,5-Tetrahydrodipicolinate → CoA + N-Succinyl-2-L-amino-6-oxoheptanedioate  (cytoplasm)
   Genes: Pantoea_agglomerans_P10c__.RAST.CDS.2111

8. succinyldiaminopimelate transaminase, EC 2.6.1.17
   2-Oxoglutarate + N-Succinyl-LL-2,6-diaminoheptanedioate ⇌ L-glutamate + N-Succinyl-2-L-amino-6-oxoheptanedioate  (cytoplasm)
   Genes: Pantoea_agglomerans_P10c__.RAST.CDS.1073

9. succinyl-diaminopimelate desuccinylase, EC 3.5.1.18
   H2O + N-Succinyl-LL-2,6-diaminoheptanedioate → LL-2,6-Diaminoheptanedioate + Succinate  (cytoplasm)
   Genes: Pantoea_agglomerans_P10c__.RAST.CDS.4187

Genes: Pantoea_agglomerans_P10c__.RAST.CDS.187, Pantoea_agglomerans_P10c__.RAST.CDS.3809, Pantoea_agglomerans_P10c__.RAST.CDS.4486, Pantoea_agglomerans_P10c__.RAST.CDS.1570, Pantoea_agglomerans_P10c__.RAST.CDS.1770, Pantoea_agglomerans_P10c__.RAST.CDS.2132, Pantoea_agglomerans_P10c__.RAST.CDS.4187, Pantoea_agglomerans_P10c__.RAST.CDS.1073, Pantoea_agglomerans_P10c__.RAST.CDS.2111